Organism: Caulobacter radicis. Proteins placed by automatic annotation (unreviewed entries).

Sub-pathway: xanthine from guanine
Step 1 of 1: guanine deaminase (EC 3.5.4.3). Genes: guaD (DDF65_00960, A0A2T9JZG2)
  guanine + H2O + H(+) = xanthine + NH4(+) [RHEA:14665]

Pathway: guanine degradation (purine metabolism) in Caulobacter radicis.
